Coenzyme metabolism > biotin biosynthesis
Spirodela polyrhiza, MapMan bin assignment (MapMan store resource 545)

Identifier: 7.6
Parent bin: Coenzyme metabolism
Child terms with annotated genes: Coenzyme metabolism > biotin biosynthesis > 7-keto-8-aminopelargonic acid (KAPA) synthase (8); Coenzyme metabolism > biotin biosynthesis > bifunctional diaminopelargonic acid (DAPA) aminotransferase and dethiobiotin synthetase (1); Coenzyme metabolism > biotin biosynthesis > biotin synthase (1); Coenzyme metabolism > biotin biosynthesis > biotin:protein ligase (1)

Coenzyme metabolism > biotin biosynthesis > 7-keto-8-aminopelargonic acid (KAPA) synthase (8):
spipo17g0026900, spipo9g0011800, spipo17g0027700, spipo0g0034100, spipo0g0172500, spipo0g0034400, spipo11g0036500, spipo2g0031900

Coenzyme metabolism > biotin biosynthesis > bifunctional diaminopelargonic acid (DAPA) aminotransferase and dethiobiotin synthetase (1):
spipo10g0011000

Coenzyme metabolism > biotin biosynthesis > biotin synthase (1):
spipo9g0053300

Coenzyme metabolism > biotin biosynthesis > biotin:protein ligase (1):
- spipo15g0025600
